# Lipid metabolism > phytosterol metabolism > phytosterol C4-demethylation complex > methylsterol monooxygenase component SMO2

Organism: Oryza sativa Japonica Group
Source: MapMan bin assignment (MapMan store resource 541)

Genes assigned to this bin (2):
- LOC4342171 (very-long-chain aldehyde decarbonylase GL1-8)
- LOC4351226 (very-long-chain aldehyde decarbonylase GL1-11)

Identifier: 5.5.2.2
Parent bin: Lipid metabolism > phytosterol metabolism > phytosterol C4-demethylation complex
